Methylamine degradation in Micromonospora cremea

Class: One-carbon metabolism. Proteins placed by automatic annotation (unreviewed entries).

Other members. Genes: SAMN04489832_0324 (A0A1N5TS82), SAMN04489832_6005 (A0A1N6ARI0)
